Organism: Oryza sativa Japonica Group
Source: MapMan bin assignment (MapMan store resource 541)

Genes assigned to this bin (9):
- LOC107277069 (Bowman-Birk type bran trypsin inhibitor-like)
- LOC4325989 (Bowman-Birk type trypsin inhibitor)
- LOC4325998 (Bowman-Birk type bran trypsin inhibitor)
- LOC4325999 (Bowman-Birk type bran trypsin inhibitor)
- LOC4326000 (Bowman-Birk type bran trypsin inhibitor-like)
- LOC4334617 (Bowman-Birk type trypsin inhibitor)
- LOC9267088 (Bowman-Birk type bran trypsin inhibitor-like)
- LOC9268662 (Bowman-Birk type bran trypsin inhibitor)
- LOC9271230 (Bowman-Birk type bran trypsin inhibitor-like)

MapMan bin: Protein homeostasis > proteolysis > protease inhibitor activities > Bowman-Birk protease inhibitor
Identifier: 19.4.6.3
Parent bin: Protein homeostasis > proteolysis > protease inhibitor activities
